Arginine and proline metabolism - Acinetobacter thermotolerans
KEGG pathway atv00330
Organism: Acinetobacter thermotolerans (Prokaryotes > Bacteria > other Gammaproteobacteria > Acinetobacter)
Genes are placed on KEGG's reference pathway by orthology. The organism may not use every step.
Only part of this genome's gene assignments is listed here.
Class: Metabolism > Amino acid metabolism

Proline biosynthesis, glutamate => proline (module M00015, complete in this genome):
1) L-Glutamate => L-Glutamyl 5-phosphate. ATP + L-Glutamate <=> ADP + L-Glutamyl 5-phosphate (R00239, EC 2.7.2.11). Catalysed by glutamate 5-kinase: proB (ABEF79_10555).
2) L-Glutamyl 5-phosphate => L-Glutamate 5-semialdehyde. Reaction R03313.
3) L-Glutamate 5-semialdehyde <=> (S)-1-Pyrroline-5-carboxylate. L-Glutamate 5-semialdehyde <=> (S)-1-Pyrroline-5-carboxylate + H2O (R03314). Non-enzymatic.
4) (S)-1-Pyrroline-5-carboxylate <=> L-Proline. L-Proline + NADP+ <=> (S)-1-Pyrroline-5-carboxylate + NADPH + H+ (R01251, EC 1.5.1.2). Catalysed by pyrroline-5-carboxylate reductase: proC (ABEF79_02910).

Further reactions:
  (S)-1-Pyrroline-5-carboxylate <=> L-Proline. L-Proline + NAD+ <=> (S)-1-Pyrroline-5-carboxylate + NADH + H+ (R01248, EC 1.5.1.2). Catalysed by pyrroline-5-carboxylate reductase: proC.
  Creatinine => N-Methylhydantoin. Creatinine + H2O <=> N-Methylhydantoin + Ammonia (R02922, EC 3.5.4.21). Catalysed by cytosine/creatinine deaminase: codA (ABEF79_05460).
  L-1-Pyrroline-3-hydroxy-5-carboxylate => Hydroxyproline. Hydroxyproline + NAD+ <=> L-1-Pyrroline-3-hydroxy-5-carboxylate + NADH + H+ (R03291, EC 1.5.1.2). Catalysed by pyrroline-5-carboxylate reductase: proC.
  L-1-Pyrroline-3-hydroxy-5-carboxylate => Hydroxyproline. Hydroxyproline + NADP+ <=> L-1-Pyrroline-3-hydroxy-5-carboxylate + NADPH + H+ (R03293, EC 1.5.1.2). Catalysed by pyrroline-5-carboxylate reductase: proC.

Modules complete in this genome:
  Proline biosynthesis, glutamate => proline (M00015)
